MapMan bin: Nucleotide metabolism > purines > ribonucleotide (RN) anabolism > glycinamide RN synthetase (GARS)
Species: Prasinoderma coloniale
Database: MapMan bin assignment (PLAZA 5.0)
Identifier: 6.1.1.2
Parent bin: Nucleotide metabolism > purines > ribonucleotide (RN) anabolism

Genes assigned to this bin (1):
- PRCOL_00005058
